Purine metabolism in Thermaerobacter marianensis DSM 12885
Subsystem of EMBL GEMs Thermaerobacter marianensis DSM 12885, a genome-scale metabolic model of Thermaerobacter marianensis DSM 12885. It holds 3 reactions and 2 genes.
The model file names no subsystems; reactions are grouped by the subsystem or pathway that their identifiers have in BiGG, VMH, KEGG or MetaCyc, so a group may be only a fragment of its pathway.

1. Deoxyadenosine kinase (DADNK), EC 2.7.1.76
   ATP + Deoxyadenosine → ADP + DAMP + H+  (cytosol)

2. Gnnuc (GNNUC), EC 3.2.2.8
   Guanosine + H2O → Guanine + D-Ribose  (cytosol)
   Genes: WP_013494673.1

3. Nucleoside diphosphate kinase  ATPIDP (NDPK9), EC 2.7.4.6
   ATP + IDP → ADP + ITP  (cytosol)
   Genes: WP_083816730.1

Genes: WP_013494673.1, WP_083816730.1